Organism: Petunia axillaris
Source: MapMan bin assignment (PLAZA 5.0)

Genes assigned to this bin (13):
Peaxi162Scf00315g01119, Peaxi162Scf00483g00027, Peaxi162Scf01086g00029, Peaxi162Scf00257g00111, Peaxi162Scf00075g01235, Peaxi162Scf00037g01115, Peaxi162Scf00118g01930, Peaxi162Scf00302g01417, Peaxi162Scf00017g02231, Peaxi162Scf00828g00002, Peaxi162Scf00007g01346, Peaxi162Scf00235g00010, Peaxi162Scf01242g00032

MapMan bin: Cytoskeleton organisation > microfilament network > actin polymerisation > formin actin filament elongation factor activities > group-I formin
Identifier: 20.2.2.6.1
Parent bin: Cytoskeleton organisation > microfilament network > actin polymerisation > formin actin filament elongation factor activities
